Organism: Mus musculus (translated from human by orthology)
Modification: phosphorylation

Substrates and sites (the sources may list a subunit or partner of the modifying enzyme):
Ar: Tyr218 [SIGNOR; PMID 23906537]
Ctnnb1: Tyr142 [HPRD, KEA, NCI-PID, PhosphoSite, REACH, SIGNOR, Sparser, phosphoELM; PMID 12640114, 14517306, 19047464, 19166962, 22264731, 22340496, 22605996, 24511551, 25803041]
Cttn: Tyr421 [HPRD, KEA, NCI-PID, PhosphoSite, Sparser, phosphoELM; PMID 10921917, 16497976, 17016520, 17287340, 17389395, 18088087, 18491316, 18669648, 18707149, 19413330, 20068231, 9748248, 12522270, 15169891, 15592455, 16176974, 29172953]; Tyr466 [KEA, PhosphoSite, Sparser; PMID 10921917, 15169891, 29172953]; Tyr482 [PhosphoSite]; Tyr499 [KEA; PMID 10921917, 15169891]
Dpysl2: Tyr499 [PhosphoSite, REACH, Sparser; PMID 32655376]
Ezr: Tyr146 [PhosphoSite]; Tyr354 [PhosphoSite]; Tyr478 [PhosphoSite]
[this protein]: Tyr345 [HPRD, KEA, PhosphoSite, SIGNOR, phosphoELM; PMID 10998246, 18691976, 19901323, 19159681]; Tyr402 [HPRD, KEA, PhosphoSite, phosphoELM; PMID 17192257, 17389395, 18691976]; Ser434 [HPRD, KEA, PhosphoSite, phosphoELM; PMID 17192257, 18691976, 20068231]; Tyr615 [PhosphoSite]; Tyr715 [HPRD, KEA, PhosphoSite, SIGNOR, phosphoELM; PMID 10998246, 18691976, 19901323, 19159681]
Gab1: Tyr628 [PhosphoSite]
Jup: Tyr550 [HPRD, KEA, PhosphoSite, SIGNOR; PMID 14517306]
Met: Tyr1347 [PhosphoSite]
Nsf: Tyr83 [KEA, PhosphoSite, phosphoELM; PMID 15322554]
Pecam1: Tyr679 [PhosphoSite, SIGNOR, dbPTM; PMID 12972546, 19342684]; Tyr702 [PhosphoSite, SIGNOR, Sparser, dbPTM; PMID 12972546, 33117780, 15592455, 18083107, 18088087, 19342684, 19690332, 9298995]; Tyr717 [PhosphoSite]
Prkcd: Tyr372 [PhosphoSite, SIGNOR; PMID 33411917]
Ptk2: Tyr577 [REACH, SIGNOR; PMID 19339212]; Tyr608 [REACH, SIGNOR; PMID 19339212]
Stat3: Tyr704 [HPRD, PhosphoSite, REACH, SIGNOR, Sparser, dbPTM, phosphoELM; PMID 26247733, 33391524, 12763138, 15592455, 15951569, 16568091, 17389395, 18083107, 18234692, 19534553, 7701321]; Tyr705 [HPRD, PhosphoSite, REACH, SIGNOR, Sparser, dbPTM, phosphoELM; PMID 26247733, 33391524, 12763138, 15592455, 15951569, 16568091, 17389395, 18083107, 18234692, 19534553, 7701321]

Enzyme: Fer
Protein name: Tyrosine-protein kinase Fer